Glycolysis in Methanosalsum zhilinae DSM 4017

Class: Carbohydrate degradation. Proteins placed by automatic annotation (unreviewed entries).

Sub-pathway: D-glyceraldehyde 3-phosphate and glycerone phosphate from D-glucose
Step 2 of 4: glucose-6-phosphate isomerase (EC 5.3.1.9). Genes: Mzhil_1748 (F7XQC0)
  alpha-D-glucose 6-phosphate = beta-D-fructose 6-phosphate [RHEA:11816]

Sub-pathway: D-glyceraldehyde 3-phosphate from glycerone phosphate
Step 1 of 1: triose-phosphate isomerase (EC 5.3.1.1). Genes: tpiA (Mzhil_0263, F7XNN6)
  D-glyceraldehyde 3-phosphate = dihydroxyacetone phosphate [RHEA:18585]

Sub-pathway: pyruvate from D-glyceraldehyde 3-phosphate
Step 1 of 5: glyceraldehyde-3-phosphate dehydrogenase (phosphorylating) (EC 1.2.1.12); glyceraldehyde-3-phosphate dehydrogenase (NAD(P)(+)) (phosphorylating) (EC 1.2.1.59). Genes: gap (Mzhil_1145, F7XMA7)
  D-glyceraldehyde 3-phosphate + phosphate + NAD(+) = (2R)-3-phospho-glyceroyl phosphate + NADH + H(+) [RHEA:10300]
  D-glyceraldehyde 3-phosphate + phosphate + NADP(+) = (2R)-3-phospho-glyceroyl phosphate + NADPH + H(+) [RHEA:10296]
Step 2 of 5: phosphoglycerate kinase (EC 2.7.2.3). Genes: pgk (Mzhil_0829, F7XKZ3)
  (2R)-3-phosphoglycerate + ATP = (2R)-3-phospho-glyceroyl phosphate + ADP [RHEA:14801]
Step 3 of 5: phosphoglycerate mutase (2,3-diphosphoglycerate-dependent) (EC 5.4.2.11); phosphoglycerate mutase (2,3-diphosphoglycerate-independent) (EC 5.4.2.12). Genes: gpmI (Mzhil_1877, F7XKE4), apgM (Mzhil_1731, F7XQA4)
  (2R)-2-phosphoglycerate = (2R)-3-phosphoglycerate [RHEA:15901]
Step 4 of 5: phosphopyruvate hydratase (EC 4.2.1.11). Genes: eno (Mzhil_0400, F7XPE7)
  (2R)-2-phosphoglycerate = phosphoenolpyruvate + H2O [RHEA:10164]
Step 5 of 5: pyruvate kinase (EC 2.7.1.40). Genes: Mzhil_0707 (F7XKA5)
  pyruvate + ATP = phosphoenolpyruvate + ADP + H(+) [RHEA:18157]

Not placed at a step:
Member: ADP-specific phosphofructokinase (EC 2.7.1.146). Genes: pfkC (Mzhil_0820, F7XKY4)
  beta-D-fructose 6-phosphate + ADP = beta-D-fructose 1,6-bisphosphate + AMP + H(+) [RHEA:20105]
